Organism: Pseudosporangium ferrugineum. Proteins placed by automatic annotation (unreviewed entries).

Sub-pathway: 1-deoxy-D-xylulose 5-phosphate from D-glyceraldehyde 3-phosphate and pyruvate
Step 1 of 1: 1-deoxy-D-xylulose-5-phosphate synthase (EC 2.2.1.7). Genes: dxs (CLV70_11396, A0A2T0RU49)
  D-glyceraldehyde 3-phosphate + pyruvate + H(+) = 1-deoxy-D-xylulose 5-phosphate + CO2 [RHEA:12605]

Pathway: 1-deoxy-D-xylulose 5-phosphate biosynthesis (metabolic intermediate biosynthesis) in Pseudosporangium ferrugineum.
